A KEGG organism pathway
Organism: Nematolebias whitei (Rio pearlfish) (Eukaryotes > Animals > Fishes > other Teleostei)
The steps and any description are KEGG's general ones. This genome's genes are matched to them by orthology.

[Genes]
pole3 (119425009): DNA polymerase epsilon subunit 3 [K02326; EC 2.7.7.7]
ruvbl1 (119412542): ruvB-like 1 [K04499; EC 5.6.2.4]
uchl5 (119407659): ubiquitin carboxyl-terminal hydrolase isozyme L5 [K05610; EC 3.4.19.12]
119413782: actin, cytoplasmic 1 [K05692]
actb2 (119421521): actin, cytoplasmic 2 [K05692]
119422439: actin, cytoplasmic 2 [K05692]
119425598: probable histone deacetylase 1-B isoform X1 [K06067; EC 3.5.1.98]
119427172: probable histone deacetylase 1-B isoform X1 [K06067; EC 3.5.1.98]
119424153: transformation/transcription domain-associated protein [K08874]
yy1b (119418088): transcriptional repressor protein YY1b isoform X1 [K09201]
yy1a (119427321): transcriptional repressor protein YY1a [K09201]
119423959: histone-binding protein RBBP7 isoform X1 [K10752]
119427383: histone-binding protein RBBP4 [K10752]
119408038: histone H2A.Z [K11251]
119410625: late histone H2A.2.2-like [K11251]
119411259: late histone H2A.2.2 [K11251]
119412084: histone H2A-like [K11251]
119413692: histone H2A-like [K11251]
119413804: histone H2A.V [K11251]
119413871: core histone macro-H2A.2 [K11251]
119414273: histone H2A-like [K11251]
119417958: histone H2A-like [K11251]
119420174: histone H2AX [K11251]
119420377: histone H2A-like [K11251]
119420425: core histone macro-H2A.1 [K11251]
119420739: histone H2A-like [K11251]
119422408: histone H2A-like [K11251]
119426948: histone H2A-like [K11251]
119428352: histone H2A [K11251]
119429263: histone H2A-like [K11251]
119429430: histone H2A [K11251]
119420178: histone acetyltransferase KAT5 [K11304; EC 2.3.1.48]
ing3 (119427976): inhibitor of growth protein 3 [K11319]
ep400 (119414057): E1A-binding protein p400 [K11320; EC 5.6.2.-]
brd8b (119409166): bromodomain-containing protein 8 [K11321]
119415248: enhancer of polycomb homolog 1 [K11322]
119426790: enhancer of polycomb homolog 1 [K11322]
119426791: enhancer of polycomb homolog 1 [K11322]
dmap1 (119407806): DNA methyltransferase 1-associated protein 1 [K11324]
ruvbl2 (119420198): ruvB-like 2 [K11338; EC 5.6.2.3]
morf4l1 (119416313): mortality factor 4-like protein 1 [K11339]
119424037: mortality factor 4-like protein 1 [K11339]
actl6a (119407790): actin-like protein 6A [K11340]
yeats4 (119427951): YEATS domain-containing protein 4 [K11341]
mrgbp (119417220): MRG/MORF4L-binding protein [K11343]
meaf6 (119425551): chromatin modification-related protein MEAF6 [K11344]
mbd2 (119424954): methyl-CpG-binding domain protein 2 [K11590]
mbd3b (119407955): methyl-CpG-binding domain protein 3b isoform X1 [K11591]
mbd3a (119414619): methyl-CpG-binding domain protein 3a [K11591]
chd3 (119409587): chromodomain-helicase-DNA-binding protein 3 [K11642; EC 5.6.2.-]
chd4b (119409310): chromodomain-helicase-DNA-binding protein 4 isoform X1 [K11643; EC 5.6.2.-]
chd4a (119425390): chromodomain-helicase-DNA-binding protein 4a [K11643; EC 5.6.2.-]
smarca2 (119413791): probable global transcription activator SNF2L2 [K11647; EC 5.6.2.-]
119430356: transcription activator BRG1 [K11647; EC 5.6.2.-]
smarcb1a (119413150): SWI/SNF-related matrix-associated actin-dependent regulator of chromatin subfamily B member 1-A [K11648]
119424906: SWI/SNF-related matrix-associated actin-dependent regulator of chromatin subfamily B member 1 [K11648]
smarcc1a (119409260): SWI/SNF complex subunit SMARCC1 [K11649]
smarcc2 (119411930): SWI/SNF complex subunit SMARCC2 [K11649]
smarcc1b (119425596): SWI/SNF complex subunit SMARCC1b [K11649]
smarcd1 (119412800): SWI/SNF-related matrix-associated actin-dependent regulator of chromatin subfamily D member 1 [K11650]
smarcd2 (119423625): SWI/SNF-related matrix-associated actin-dependent regulator of chromatin subfamily D member 2 [K11650]
119426649: SWI/SNF-related matrix-associated actin-dependent regulator of chromatin subfamily D member 3 isoform X1 [K11650]
119422050: SWI/SNF-related matrix-associated actin-dependent regulator of chromatin subfamily E member 1 isoform X1 [K11651]
119422734: SWI/SNF-related matrix-associated actin-dependent regulator of chromatin subfamily E member 1 [K11651]
arid1aa (119409500): AT-rich interactive domain-containing protein 1A [K11653]
arid1b (119417976): AT-rich interactive domain-containing protein 1B [K11653]
119426025: AT-rich interactive domain-containing protein 1A [K11653]
119427739: AT-rich interactive domain-containing protein 1B [K11653]
smarca5 (119422580): SWI/SNF-related matrix-associated actin-dependent regulator of chromatin subfamily A member 5 [K11654; EC 5.6.2.-]
baz1a (119427262): bromodomain adjacent to zinc finger domain protein 1A [K11655]
chrac1 (119425408): chromatin accessibility complex protein 1 [K11656]
rsf1a (119410747): remodeling and spacing factor 1 isoform X1 [K11657]
rsf1b.1 (119420409): remodeling and spacing factor 1 [K11657]
baz1b (119410501): tyrosine-protein kinase BAZ1B [K11658]
mta2 (119408080): metastasis-associated protein MTA2 [K11660]
mta3 (119424046): metastasis-associated protein MTA3 [K11660]
mta1 (119427377): metastasis-associated protein MTA1 [K11660]
119423557: helicase SRCAP [K11661; EC 5.6.2.-]
actr6 (119415470): actin-related protein 6 [K11662]
znhit1 (119410492): zinc finger HIT domain-containing protein 1 [K11663]
vps72a (119426173): vacuolar protein sorting 72 homolog a [K11664]
ino80 (119418501): chromatin-remodeling ATPase INO80 [K11665; EC 5.6.2.-]
ino80b (119415919): LOW QUALITY PROTEIN: INO80 complex subunit B [K11666]
ino80c (119409434): INO80 complex subunit C [K11667]
ino80da (119419159): INO80 complex subunit D [K11668]
ino80e (119409357): INO80 complex subunit E isoform X1 [K11669]
tfpt (119429602): TCF3 fusion partner [K11670]
nfrkb (119420055): nuclear factor related to kappa-B-binding protein [K11671]
actr5 (119417097): actin-related protein 5 isoform X1 [K11672]
actr8 (119417108): actin-related protein 8 [K11673]
mcrs1 (119412595): microspherule protein 1 [K11674]
brd7 (119430141): bromodomain-containing protein 7 [K11723]
119422392: nucleosome-remodeling factor subunit BPTF [K11728]
119411788: protein polybromo-1 [K11757]
119411867: protein polybromo-1 [K11757]
arid2 (119428378): AT-rich interactive domain-containing protein 2 [K11765]
dpf2l (119408948): D4, zinc and double PHD fingers family 2, like [K13196]
dpf2 (119420179): zinc finger protein ubi-d4 isoform X1 [K13196]
baz2a (119417520): bromodomain adjacent to zinc finger domain protein 2A [K15224]
ss18 (119415065): protein SSXT isoform X1 [K15623]
119416656: LOW QUALITY PROTEIN: calcium-responsive transactivator-like [K15623]
brd9 (119410086): bromodomain-containing protein 9 [K22184]
phf10 (119430061): PHD finger protein 10 isoform X1 [K22197]
dpf1 (119411556): zinc finger protein neuro-d4 [K22198]
dpf3 (119418112): zinc finger protein DPF3 [K22198]
119426945: zinc finger protein DPF3 [K22198]
119414603: transcriptional repressor p66 alpha [K23194]
gatad2b (119426042): transcriptional repressor p66-beta [K23194]
gatad2ab (119430720): GATA zinc finger domain containing 2Ab [K23194]
119409163: PHD finger protein 6 [K23310]
bacc1 (119420368): chromatin complexes subunit BAP18 isoform X1 [K23406]
bcl7bb (119410510): B-cell CLL/lymphoma 7 protein family member B-B [K25605]
bcl7a (119424605): B-cell CLL/lymphoma 7 protein family member A [K25605]
bicra (119410745): BRD4-interacting chromatin-remodeling complex-associated protein [K25612]
bicral (119423760): BRD4-interacting chromatin-remodeling complex-associated protein-like [K25613]
119416244: cat eye syndrome critical region protein 2 homolog [K25830]
119419586: bromodomain adjacent to zinc finger domain protein 2B [K26167]
119424332: cyclin-dependent kinase 2-associated protein 1 [K26454]
cdk2ap2 (119408106): cyclin-dependent kinase 2-associated protein 2 [K26455]

This pathway is ATP-dependent chromatin remodeling - Nematolebias whitei (Rio pearlfish).
KEGG pathway nwh03082
Class: Genetic Information Processing > Chromosome
